Streptomycin biosynthesis - Flavobacterium indicum
KEGG pathway fin00521
Organism: Flavobacterium indicum (Prokaryotes > Bacteria > Bacteroidota > Flavobacterium)
Genes are placed on KEGG's reference pathway by orthology. The organism may not use every step.
Class: Metabolism > Biosynthesis of other secondary metabolites

Streptomycin is an aminocyclitol-aminoglycoside antibiotic produced by Streptomyces griseus. Streptomycin consists of aminocyclitol (streptidine), 6-deoxyhexose (streptose), and N-methyl-L-glucosamine moieties, which are formed by independent biosynthetic pathways. All of the moieties are derived from D-glucose. The streptidine moiety is synthesized via myo-inositol, which is then oxidized at C-1 and transaminated to give scyllo-inosamine. After phosphorylation, the compound is transamidinated by arginine. The same procedure is repeated at the C-3 position. The streptose moiety is made from D-glucose via a dTDP-glucose pathway. The exact biosynthetic route for the N-methyl-L-glucosamine moiety is unknown, though the biosynthetic gene cluster have been proposed.

## dTDP-L-Rha biosynthesis, Glc-1P => dTDP-L-Rha (module M00793, complete in this genome)
1. D-Glucose 1-phosphate => dTDP-glucose. dTTP + D-Glucose 1-phosphate <=> Diphosphate + dTDP-glucose (R02328, EC 2.7.7.24). Catalysed by glucose-1-phosphate thymidylyltransferase: KQS_12730, rmlA (KQS_13880).
2. dTDP-glucose => dTDP-4-oxo-6-deoxy-D-glucose. dTDP-glucose <=> dTDP-4-oxo-6-deoxy-D-glucose + H2O (R06513, EC 4.2.1.46). Catalysed by dTDP-glucose 4,6-dehydratase: KQS_13820, rmlB (KQS_13885).
3. dTDP-4-oxo-6-deoxy-D-glucose <=> dTDP-4-dehydro-beta-L-rhamnose (R06514, EC 5.1.3.13). Catalysed by dTDP-4-dehydrorhamnose 3,5-epimerase: rmlC (KQS_13875).
4. dTDP-4-dehydro-beta-L-rhamnose => dTDP-L-rhamnose. dTDP-L-rhamnose + NADP+ <=> dTDP-4-dehydro-beta-L-rhamnose + NADPH + H+ (R02777, EC 1.1.1.133). Catalysed by dTDP-4-dehydrorhamnose reductase: rmlD (KQS_13870).

## Further reactions
- D-Glucose 1-phosphate <=> D-Glucose 6-phosphate (R08639, EC 5.4.2.2). Catalysed by phosphoglucomutase: KQS_09270.

## Compounds on the reference map, across all species
D-Glucose; D-Glucose 6-phosphate; D-Glucose 1-phosphate; myo-Inositol; Streptomycin; dTDP-4-dehydro-beta-L-rhamnose; 2,4,6/3,5-Pentahydroxycyclohexanone; dTDP-glucose; Streptidine 6-phosphate; Streptomycin 6-phosphate; 1-Amino-1-deoxy-scyllo-inositol; Dihydrostreptomycin 6-phosphate; 1-Amino-1-deoxy-scyllo-inositol 4-phosphate; 1-Guanidino-1-deoxy-scyllo-inositol 4-phosphate; 1D-1-Guanidino-3-amino-1,3-dideoxy-scyllo-inositol; dTDP-L-rhamnose; dTDP-L-dihydrostreptose; 1D-myo-Inositol 3-phosphate; 1-Guanidino-1-deoxy-scyllo-inositol; 1D-1-Guanidino-1-deoxy-3-dehydro-scyllo-inositol; O-(1->4)-alpha-L-Dihydrostreptosyl-streptidine 6-phosphate; NDP-N-methyl-L-glucosamine; N1-Amidinostreptamine 6-phosphate; dTDP-4-oxo-6-deoxy-D-glucose

## Modules complete in this genome
- dTDP-L-Rha biosynthesis, Glc-1P => dTDP-L-Rha (M00793)

## Related pathways
- Polyketide sugar unit biosynthesis
